Pathway: Arginine and proline metabolism - Halomonas beimenensis
KEGG pathway hbe00330
Organism: Halomonas beimenensis (Prokaryotes > Bacteria > other Gammaproteobacteria > Halomonas)
The steps and any description are KEGG's general ones. This genome's genes are matched to them by orthology.
Class: Metabolism > Amino acid metabolism

## Polyamine biosynthesis, arginine => agmatine => putrescine => spermidine (module M00133, complete in this genome)
1) L-Arginine => Agmatine. L-Arginine <=> Agmatine + CO2 (R00566, EC 4.1.1.19). Catalysed by arginine decarboxylase: speA (BEI_0264).
2) Agmatine => Putrescine. Agmatine + H2O <=> Putrescine + Urea (R01157, EC 3.5.3.11). Catalysed by agmatinase: speB (BEI_0328).
3) New starting compound: S-Adenosyl-L-methionine => S-Adenosylmethioninamine. S-Adenosyl-L-methionine + H+ <=> S-Adenosylmethioninamine + CO2 (R00178, EC 4.1.1.50). Catalysed by S-adenosylmethionine decarboxylase: speD (BEI_0753).
4) S-Adenosylmethioninamine + Putrescine => Spermidine. S-Adenosylmethioninamine + Putrescine <=> 5'-Methylthioadenosine + Spermidine (R01920, EC 2.5.1.16). Catalysed by spermidine synthase: speE (BEI_0061).

## Proline biosynthesis, glutamate => proline (module M00015, complete in this genome)
1) L-Glutamate => L-Glutamyl 5-phosphate. ATP + L-Glutamate <=> ADP + L-Glutamyl 5-phosphate (R00239, EC 2.7.2.11). Catalysed by glutamate 5-kinase: proB (BEI_3344).
2) L-Glutamyl 5-phosphate => L-Glutamate 5-semialdehyde. L-Glutamate 5-semialdehyde + Orthophosphate + NADP+ <=> L-Glutamyl 5-phosphate + NADPH + H+ (R03313, EC 1.2.1.41). Catalysed by glutamate-5-semialdehyde dehydrogenase: proA (BEI_2208).
3) L-Glutamate 5-semialdehyde <=> (S)-1-Pyrroline-5-carboxylate. L-Glutamate 5-semialdehyde <=> (S)-1-Pyrroline-5-carboxylate + H2O (R03314). Non-enzymatic.
4) (S)-1-Pyrroline-5-carboxylate <=> L-Proline. L-Proline + NADP+ <=> (S)-1-Pyrroline-5-carboxylate + NADPH + H+ (R01251, EC 1.5.1.2). Catalysed by pyrroline-5-carboxylate reductase: proC (BEI_0209).

## Proline degradation, proline => glutamate (module M00970, complete in this genome)
1) L-Proline => (S)-1-Pyrroline-5-carboxylate. L-Proline + Quinone <=> (S)-1-Pyrroline-5-carboxylate + Hydroquinone (R01253, EC 1.5.5.2). Catalysed by RHH-type transcriptional regulator, proline utilization regulon repressor / proline dehydrogenase / delta 1-pyrroline-5-carboxylate dehydrogenase: putA (BEI_1004).
2) (S)-1-Pyrroline-5-carboxylate <=> L-Glutamate 5-semialdehyde. L-Glutamate 5-semialdehyde <=> (S)-1-Pyrroline-5-carboxylate + H2O (R03314). Non-enzymatic.
3) L-Glutamate 5-semialdehyde => L-Glutamate. L-Glutamate 5-semialdehyde + NADP+ + H2O <=> L-Glutamate + NADPH + H+ (R13148, EC 1.2.1.88). Catalysed by RHH-type transcriptional regulator, proline utilization regulon repressor / proline dehydrogenase / delta 1-pyrroline-5-carboxylate dehydrogenase: putA.

## Arginine succinyltransferase pathway, arginine => glutamate (module M00879, partly present)
1) L-Arginine => N2-Succinyl-L-arginine. Succinyl-CoA + L-Arginine <=> CoA + N2-Succinyl-L-arginine (R00832, EC 2.3.1.109). Catalysed by arginine N-succinyltransferase: astA1 (BEI_0486), astA2 (BEI_0487).
2) N2-Succinyl-L-arginine => N2-Succinyl-L-ornithine. N2-Succinyl-L-arginine + 2 H2O <=> N2-Succinyl-L-ornithine + CO2 + 2 Ammonia (R04189, EC 3.5.3.23). Catalysed by succinylarginine dihydrolase: astB (BEI_0490).
3) N2-Succinyl-L-ornithine => N-Succinyl-L-glutamate 5-semialdehyde. Reaction R04217. No gene is listed for this step.
4) N-Succinyl-L-glutamate 5-semialdehyde => N-Succinyl-L-glutamate. N-Succinyl-L-glutamate 5-semialdehyde + NAD+ + H2O <=> N-Succinyl-L-glutamate + NADH + H+ (R05049, EC 1.2.1.71). Catalysed by succinylglutamic semialdehyde dehydrogenase: astD (BEI_0489).
5) N-Succinyl-L-glutamate => L-Glutamate. N-Succinyl-L-glutamate + H2O <=> L-Glutamate + Succinate (R00411, EC 3.5.1.96). Catalysed by succinylglutamate desuccinylase: astE (BEI_0644).

## GABA biosynthesis, prokaryotes, putrescine => GABA (module M00136, partly present)
1) Putrescine => gamma-L-Glutamylputrescine. Reaction R07414. No gene is listed for this step.
2) gamma-L-Glutamylputrescine => gamma-Glutamyl-gamma-aminobutyraldehyde. gamma-L-Glutamylputrescine + H2O + Oxygen <=> gamma-Glutamyl-gamma-aminobutyraldehyde + Ammonia + Hydrogen peroxide (R07415, EC 1.4.3.-). Catalysed by gamma-glutamylputrescine oxidase: BEI_1129.
3) gamma-Glutamyl-gamma-aminobutyraldehyde => 4-(L-gamma-Glutamylamino)butanoate. gamma-Glutamyl-gamma-aminobutyraldehyde + NAD+ + H2O <=> 4-(L-gamma-Glutamylamino)butanoate + NADH + H+ (R07417, EC 1.2.1.99). Catalysed by 4-(gamma-glutamylamino)butanal dehydrogenase: BEI_0323, BEI_2131, BEI_2757. Alternatively: gamma-Glutamyl-gamma-aminobutyraldehyde + NADP+ + H2O <=> 4-(L-gamma-Glutamylamino)butanoate + NADPH + H+ (R07418, EC 1.2.1.99). Catalysed by 4-(gamma-glutamylamino)butanal dehydrogenase: BEI_0323, BEI_2131, BEI_2757.
4) 4-(L-gamma-Glutamylamino)butanoate => 4-Aminobutanoate. Reaction R07419. No gene is listed for this step.

## Further reactions
- N4-Acetylaminobutanal => 4-Acetamidobutanoate. N4-Acetylaminobutanal + NAD+ + H2O <=> 4-Acetamidobutanoate + NADH + H+ (R05050, EC 1.2.1.3). Catalysed by aldehyde dehydrogenase (NAD+): BEI_1544.
- (S)-1-Pyrroline-5-carboxylate <=> L-Proline. L-Proline + NAD+ <=> (S)-1-Pyrroline-5-carboxylate + NADH + H+ (R01248, EC 1.5.1.2). Catalysed by pyrroline-5-carboxylate reductase: proC.
- 4-Guanidinobutanamide => 4-Guanidinobutanoate. 4-Guanidinobutanamide + H2O <=> 4-Guanidinobutanoate + Ammonia (R03180, EC 3.5.1.4). Catalysed by amidase: BEI_3101.
- 4-Guanidinobutanoate <=> 4-Aminobutanoate. 4-Guanidinobutanoate + H2O <=> 4-Aminobutanoate + Urea (R01990, EC 3.5.3.7). Catalysed by guanidinobutyrase: gbuA (BEI_3359).
- Octopine => L-Arginine. Octopine + H2O + Acceptor <=> L-Arginine + Pyruvate + Reduced acceptor (R12707). Catalysed by octopine oxidase subunit A: BEI_3355; octopine oxidase subunit B: BEI_3353.
- L-Arginine => 5-Guanidino-2-oxopentanoate. L-Arginine + Pyruvate <=> 5-Guanidino-2-oxopentanoate + L-Alanine (R08197, EC 2.6.1.84). Catalysed by arginine:pyruvate transaminase: aruH (BEI_1553).
- 4-Guanidinobutanal => 4-Guanidinobutanoate. 4-Guanidinobutanal + NAD+ + H2O <=> 4-Guanidinobutanoate + NADH + H+ (R03177, EC 1.2.1.54). Catalysed by 4-guanidinobutyraldehyde dehydrogenase / NAD-dependent aldehyde dehydrogenase: BEI_1148.
- Agmatine => N-Carbamoylputrescine. Agmatine + H2O <=> N-Carbamoylputrescine + Ammonia (R01416, EC 3.5.3.12). Catalysed by agmatine deiminase: aguA (BEI_0319).
- N-Carbamoylputrescine => Putrescine. N-Carbamoylputrescine + H2O <=> Putrescine + CO2 + Ammonia (R01152, EC 3.5.1.53). Catalysed by N-carbamoylputrescine amidase: BEI_0936, BEI_0978, aguB (BEI_1223).
- 4-Aminobutyraldehyde => 4-Aminobutanoate. 4-Aminobutyraldehyde + NADP+ + H2O <=> 4-Aminobutanoate + NADPH + H+ (R01986, EC 1.2.1.3). Catalysed by aldehyde dehydrogenase (NAD+): BEI_1544.
- 4-Aminobutyraldehyde => 4-Aminobutanoate. 4-Aminobutyraldehyde + NAD+ + H2O <=> 4-Aminobutanoate + NADH + H+ (R02549, EC 1.2.1.3, 1.2.1.-). Catalysed by aldehyde dehydrogenase (NAD+): BEI_1544; 4-guanidinobutyraldehyde dehydrogenase / NAD-dependent aldehyde dehydrogenase: BEI_1148.
- Putrescine => 4-Aminobutyraldehyde. Putrescine + Pyruvate <=> 4-Aminobutyraldehyde + L-Alanine (R08714, EC 2.6.1.113). Catalysed by putrescine---pyruvate transaminase: spuC (BEI_1147), BEI_2755.
- Creatinine => N-Methylhydantoin. Creatinine + H2O <=> N-Methylhydantoin + Ammonia (R02922, EC 3.5.4.21). Catalysed by cytosine/creatinine deaminase: codA1 (BEI_0541), codA2 (BEI_0958).
- N-Methylhydantoin <=> N-Carbamoylsarcosine. ATP + N-Methylhydantoin + 2 H2O <=> ADP + Orthophosphate + N-Carbamoylsarcosine (R03187, EC 3.5.2.14). Catalysed by N-methylhydantoinase A: hyuA (BEI_0615); N-methylhydantoinase B: hyuB (BEI_0616).
- L-Glutamate 5-semialdehyde => L-Glutamate. L-Glutamate 5-semialdehyde + NAD+ + H2O <=> L-Glutamate + NADH + H+ (R00245, EC 1.2.1.88). Catalysed by RHH-type transcriptional regulator, proline utilization regulon repressor / proline dehydrogenase / delta 1-pyrroline-5-carboxylate dehydrogenase: putA.
- (S)-1-Pyrroline-5-carboxylate => L-Glutamate. (S)-1-Pyrroline-5-carboxylate + NAD+ + 2 H2O <=> L-Glutamate + NADH + H+ (R00707, EC 1.2.1.88). Catalysed by RHH-type transcriptional regulator, proline utilization regulon repressor / proline dehydrogenase / delta 1-pyrroline-5-carboxylate dehydrogenase: putA.
- L-1-Pyrroline-3-hydroxy-5-carboxylate => Hydroxyproline. Hydroxyproline + NAD+ <=> L-1-Pyrroline-3-hydroxy-5-carboxylate + NADH + H+ (R03291, EC 1.5.1.2). Catalysed by pyrroline-5-carboxylate reductase: proC.
- L-1-Pyrroline-3-hydroxy-5-carboxylate => Hydroxyproline. Hydroxyproline + NADP+ <=> L-1-Pyrroline-3-hydroxy-5-carboxylate + NADPH + H+ (R03293, EC 1.5.1.2). Catalysed by pyrroline-5-carboxylate reductase: proC.
- L-4-Hydroxyglutamate semialdehyde => L-erythro-4-Hydroxyglutamate. L-erythro-4-Hydroxyglutamate + NADH + H+ <=> L-4-Hydroxyglutamate semialdehyde + NAD+ + H2O (R05051, EC 1.2.1.88). Catalysed by RHH-type transcriptional regulator, proline utilization regulon repressor / proline dehydrogenase / delta 1-pyrroline-5-carboxylate dehydrogenase: putA.
- L-erythro-4-Hydroxyglutamate => (4R)-4-Hydroxy-2-oxoglutarate. L-erythro-4-Hydroxyglutamate + 2-Oxoglutarate <=> (4R)-4-Hydroxy-2-oxoglutarate + L-Glutamate (R05052, EC 2.6.1.1). Catalysed by aspartate aminotransferase: aspC (BEI_2102).
- L-1-Pyrroline-3-hydroxy-5-carboxylate => L-erythro-4-Hydroxyglutamate. L-1-Pyrroline-3-hydroxy-5-carboxylate + NAD+ + 2 H2O <=> L-erythro-4-Hydroxyglutamate + NADH + H+ (R04444, EC 1.2.1.88). Catalysed by RHH-type transcriptional regulator, proline utilization regulon repressor / proline dehydrogenase / delta 1-pyrroline-5-carboxylate dehydrogenase: putA.
- L-1-Pyrroline-3-hydroxy-5-carboxylate => L-erythro-4-Hydroxyglutamate. L-1-Pyrroline-3-hydroxy-5-carboxylate + NADP+ + 2 H2O <=> L-erythro-4-Hydroxyglutamate + NADPH + H+ (R04445, EC 1.2.1.88). Catalysed by RHH-type transcriptional regulator, proline utilization regulon repressor / proline dehydrogenase / delta 1-pyrroline-5-carboxylate dehydrogenase: putA.
- trans-3-Hydroxy-L-proline => 1-Pyrroline-2-carboxylate. trans-3-Hydroxy-L-proline <=> 1-Pyrroline-2-carboxylate + H2O (R04374, EC 4.2.1.77). Catalysed by trans-L-3-hydroxyproline dehydratase: BEI_1471.

## Modules complete in this genome
- Polyamine biosynthesis, arginine => agmatine => putrescine => spermidine (M00133)
- Proline biosynthesis, glutamate => proline (M00015)
- Proline degradation, proline => glutamate (M00970)
